Bacterial chemotaxis - Aneurinibacillus soli
KEGG pathway asoc02030
Organism: Aneurinibacillus soli (Prokaryotes > Bacteria > Bacilli > Aneurinibacillus)
Derived from the reference map by orthology, which does not show that the pathway is active here.
Class: Cellular Processes > Cell motility

[Interactions and regulation (reference wiring, genes placed by orthology)]
- cheA_1/cheA_2 activates cheY_2/cheY_3/cheY_4, cheB/cheB2 and cheV by phosphorylation.
- cheB/cheB2 activates and inhibits hemAT_3 group (hemAT_3, mcpB_11, mcpB_16, mcpB_5, mcpA_7, mcpB_17, mcpB_18, mcpB_1, yoaH_1, mcpB_19, mcpB_20, mcpA_8, mcpB_2, mcpA_1, mcp4, mcpA_9, mcpA_10, mcpB_6, mcpB_7, mcpB_12, mcpB_13, mcpA_12, mcpB_14, mcpA_4, mcpA_6, mcpB_21, mcpA_2, mcpB_22, mcpA_3, yoaH_2, mcpB_3, mcpB_4, yoaH_3, mcpB_23, mcpA_5, mcp2, mcpB_15, mcpA_11, mcpA_13, mcpA_14, mcpA_15, mcpB_8, mcpB_9, mcpB_10) by demethylation.
- hemAT_3 group activates the complex of cheW_1/cheW_2 + cheA_1/cheA_2.
- cheY_2/cheY_3/cheY_4 acts indirectly on the complex of fliN + fliM + fliG.
- cheY_2/cheY_3/cheY_4 dissociates from cheC.
- cheC binds cheD.
- cheD activates hemAT_3 group.
- The complex of fliN + fliM + fliG acts indirectly on the complex of pomA + motB.
- cheR2 activates and inhibits hemAT_3 group by methylation.
- cheX inhibits cheY_2/cheY_3/cheY_4 by dephosphorylation.
- fliN inhibits cheY_2/cheY_3/cheY_4 by dephosphorylation.
- D-Ribose activates rbsB_2.

[Genes]
- hemAT_3 (CB4_03984): Heme-based aerotactic transducer HemAT [K03406]
- mcpB_11 (CB4_02683): Methyl-accepting chemotaxis protein McpB [K03406]
- mcpB_16 (CB4_03498): Methyl-accepting chemotaxis protein McpB [K03406]
- mcpB_5 (CB4_00968): Methyl-accepting chemotaxis protein McpB [K03406]
- mcpA_7 (CB4_02749): Methyl-accepting chemotaxis protein McpA [K03406]
- mcpB_17 (CB4_03639): Methyl-accepting chemotaxis protein McpB [K03406]
- mcpB_18 (CB4_03643): Methyl-accepting chemotaxis protein McpB [K03406]
- mcpB_1 (CB4_00116): Methyl-accepting chemotaxis protein McpB [K03406]
- yoaH_1 (CB4_01013): putative methyl-accepting chemotaxis protein YoaH [K03406]
- mcpB_19 (CB4_03655): Methyl-accepting chemotaxis protein McpB [K03406]
- mcpB_20 (CB4_03690): Methyl-accepting chemotaxis protein McpB [K03406]
- mcpA_8 (CB4_02890): Methyl-accepting chemotaxis protein McpA [K03406]
- mcpB_2 (CB4_00239): Methyl-accepting chemotaxis protein McpB [K03406]
- mcpA_1 (CB4_00262): Methyl-accepting chemotaxis protein McpA [K03406]
- mcp4 (CB4_01131): Methyl-accepting chemotaxis protein 4 [K03406]
- mcpA_9 (CB4_02912): Methyl-accepting chemotaxis protein McpA [K03406]
- mcpA_10 (CB4_02921): Methyl-accepting chemotaxis protein McpA [K03406]
- mcpB_6 (CB4_01208): Methyl-accepting chemotaxis protein McpB [K03406]
- mcpB_7 (CB4_01221): Methyl-accepting chemotaxis protein McpB [K03406]
- mcpB_12 (CB4_02965): Methyl-accepting chemotaxis protein McpB [K03406]
- mcpB_13 (CB4_02981): Methyl-accepting chemotaxis protein McpB [K03406]
- mcpA_12 (CB4_03817): Methyl-accepting chemotaxis protein McpA [K03406]
- mcpB_14 (CB4_03023): Methyl-accepting chemotaxis protein McpB [K03406]
- mcpA_4 (CB4_01298): Methyl-accepting chemotaxis protein McpA [K03406]
- mcpA_6 (CB4_02212): Methyl-accepting chemotaxis protein McpA [K03406]
- mcpB_21 (CB4_03924): Methyl-accepting chemotaxis protein McpB [K03406]
- mcpA_2 (CB4_00436): Methyl-accepting chemotaxis protein McpA [K03406]
- mcpB_22 (CB4_03999): Methyl-accepting chemotaxis protein McpB [K03406]
- mcpA_3 (CB4_00512): Methyl-accepting chemotaxis protein McpA [K03406]
- yoaH_2 (CB4_01406): putative methyl-accepting chemotaxis protein YoaH [K03406]
- mcpB_3 (CB4_00551): Methyl-accepting chemotaxis protein McpB [K03406]
- mcpB_4 (CB4_00581): Methyl-accepting chemotaxis protein McpB [K03406]
- yoaH_3 (CB4_03252): putative methyl-accepting chemotaxis protein YoaH [K03406]
- mcpB_23 (CB4_04098): Methyl-accepting chemotaxis protein McpB [K03406]
- mcpA_5 (CB4_01508): Methyl-accepting chemotaxis protein McpA [K03406]
- mcp2 (CB4_02432): Methyl-accepting chemotaxis protein 2 [K03406]
- mcpB_15 (CB4_03296): Methyl-accepting chemotaxis protein McpB [K03406]
- mcpA_11 (CB4_03329): Methyl-accepting chemotaxis protein McpA [K03406]
- mcpA_13 (CB4_04143): Methyl-accepting chemotaxis protein McpA [K03406]
- mcpA_14 (CB4_04144): Methyl-accepting chemotaxis protein McpA [K03406]
- mcpA_15 (CB4_04192): Methyl-accepting chemotaxis protein McpA [K03406]
- mcpB_8 (CB4_01565): Methyl-accepting chemotaxis protein McpB [K03406]
- mcpB_9 (CB4_02478): Methyl-accepting chemotaxis protein McpB [K03406]
- mcpB_10 (CB4_02611): Methyl-accepting chemotaxis protein McpB [K03406]
- rbsB_2 (CB4_03671): D-ribose-binding periplasmic protein precursor [K10439]
- cheA_1 (CB4_01865): Chemotaxis protein CheA [K03407; EC 2.7.13.3]
- cheA_2 (CB4_04193): Chemotaxis protein CheA [K03407; EC 2.7.13.3]
- cheW_1 (CB4_01866): Chemotaxis protein CheW [K03408]
- cheW_2 (CB4_04194): Chemotaxis protein CheW [K03408]
- cheY_2 (CB4_01854): Chemotaxis protein CheY [K03413]
- cheY_3 (CB4_02988): Chemotaxis protein CheY [K03413]
- cheY_4 (CB4_03937): Chemotaxis protein CheY [K03413]
- cheC (CB4_01867): CheY-P phosphatase CheC [K03410]
- cheX (CB4_02987): CheY-P phosphatase CheX [K03409]
- cheB (CB4_01863): Chemotaxis response regulator protein-glutamate methylesterase [K03412; EC 3.1.1.61, 3.5.1.44]
- cheB2 (CB4_01864): Chemotaxis response regulator protein-glutamate methylesterase of group 2 operon [K03412; EC 3.1.1.61, 3.5.1.44]
- cheV (CB4_02857): Chemotaxis protein CheV [K03415]
- cheD (CB4_01868): Chemoreceptor glutamine deamidase CheD [K03411; EC 3.5.1.44]
- cheR2 (CB4_03071): Chemotaxis protein methyltransferase Cher2 [K00575; EC 2.1.1.80]
- fliG (CB4_01841): Flagellar motor switch protein FliG [K02410]
- fliM (CB4_01852): Flagellar motor switch protein FliM [K02416]
- fliN (CB4_01853): Flagellar motor switch protein FliN [K02417]
- pomA (CB4_04180): Chemotaxis protein PomA [K02556]
- motB (CB4_04179): Motility protein B [K02557]
